# Ptprz1
Organism: Mus musculus (translated from human by orthology)
Modification: dephosphorylation
Protein name: Receptor-type tyrosine-protein phosphatase zeta

Substrates and sites (the sources may list a subunit or partner of the modifying enzyme):
1. Add2: Tyr568 [DEPOD, HPRD; PMID 16105548]
2. Arhgap35: Tyr1105 [SIGNOR; PMID 16513268]